Organism: Staphylococcus epidermidis RP62A. Proteins placed by automatic annotation (unreviewed entries).

Other members. Genes: cscA (SERP1495, Q5HMY0)

Pathway: sucrose metabolism (glycan biosynthesis) in Staphylococcus epidermidis RP62A.
